IMP biosynthesis via de novo pathway in Chlorobaculum thiosulfatiphilum

Class: Purine metabolism. Proteins placed by automatic annotation (unreviewed entries).

Sub-pathway: IMP from 5-formamido-1-(5-phospho-D-ribosyl)imidazole-4-carboxamide
Step 1 of 1: IMP cyclohydrolase (EC 3.5.4.10); phosphoribosylaminoimidazolecarboxamide formyltransferase (EC 2.1.2.3). Genes: purH (FGF66_09590, A0A5C4S550)
  IMP + H2O = 5-formamido-1-(5-phospho-D-ribosyl)imidazole-4-carboxamide [RHEA:18445]
  (6R)-10-formyltetrahydrofolate + 5-amino-1-(5-phospho-beta-D-ribosyl)imidazole-4-carboxamide = 5-formamido-1-(5-phospho-D-ribosyl)imidazole-4-carboxamide + (6S)-5,6,7,8-tetrahydrofolate [RHEA:22192]

Sub-pathway: N(1)-(5-phospho-D-ribosyl)glycinamide from 5-phospho-alpha-D-ribose 1-diphosphate
Step 1 of 2: amidophosphoribosyltransferase (EC 2.4.2.14). Genes: purF (FGF66_09550, A0A5C4S509)
  5-phospho-beta-D-ribosylamine + L-glutamate + diphosphate = 5-phospho-alpha-D-ribose 1-diphosphate + L-glutamine + H2O [RHEA:14905]
Step 2 of 2: phosphoribosylamine--glycine ligase (EC 6.3.4.13). Genes: purD (FGF66_03150, A0A5C4SA92)
  5-phospho-beta-D-ribosylamine + glycine + ATP = N(1)-(5-phospho-beta-D-ribosyl)glycinamide + ADP + phosphate + H(+) [RHEA:17453]

Sub-pathway: N(2)-formyl-N(1)-(5-phospho-D-ribosyl)glycinamide from N(1)-(5-phospho-D-ribosyl)glycinamide (10-formyl THF route)
Step 1 of 1: phosphoribosylglycinamide formyltransferase 1 (EC 2.1.2.2). Genes: purN (FGF66_09585, A0A5C4S579)
  N(1)-(5-phospho-beta-D-ribosyl)glycinamide + (6R)-10-formyltetrahydrofolate = N(2)-formyl-N(1)-(5-phospho-beta-D-ribosyl)glycinamide + (6S)-5,6,7,8-tetrahydrofolate + H(+) [RHEA:15053]

Sub-pathway: N(2)-formyl-N(1)-(5-phospho-D-ribosyl)glycinamide from N(1)-(5-phospho-D-ribosyl)glycinamide (formate route)
Step 1 of 1: phosphoribosylglycinamide formyltransferase 2 (EC 6.3.1.21). Genes: purT (FGF66_10990, A0A5C4S1M1)
  N(1)-(5-phospho-beta-D-ribosyl)glycinamide + formate + ATP = N(2)-formyl-N(1)-(5-phospho-beta-D-ribosyl)glycinamide + ADP + phosphate + H(+) [RHEA:24829]

Sub-pathway: 5-amino-1-(5-phospho-D-ribosyl)imidazole from N(2)-formyl-N(1)-(5-phospho-D-ribosyl)glycinamide
Step 1 of 2: phosphoribosylformylglycinamidine synthase (EC 6.3.5.3). Genes: purS (FGF66_11555, A0A5C4S035), purL (FGF66_00540, A0A5C4SAW9)
  N(2)-formyl-N(1)-(5-phospho-beta-D-ribosyl)glycinamide + L-glutamine + ATP + H2O = 2-formamido-N(1)-(5-O-phospho-beta-D-ribosyl)acetamidine + L-glutamate + ADP + phosphate + H(+) [RHEA:17129]
Step 1 of 2: phosphoribosylformylglycinamidine synthase (EC 6.3.5.3); glutaminase (EC 3.5.1.2). Genes: purQ (FGF66_11560, A0A5C4S215)
  N(2)-formyl-N(1)-(5-phospho-beta-D-ribosyl)glycinamide + L-glutamine + ATP + H2O = 2-formamido-N(1)-(5-O-phospho-beta-D-ribosyl)acetamidine + L-glutamate + ADP + phosphate + H(+) [RHEA:17129]
  L-glutamine + H2O = L-glutamate + NH4(+) [RHEA:15889]
Step 2 of 2: phosphoribosylformylglycinamidine cyclo-ligase (EC 6.3.3.1). Genes: purM (FGF66_06210, A0A5C4S671)
  2-formamido-N(1)-(5-O-phospho-beta-D-ribosyl)acetamidine + ATP = 5-amino-1-(5-phospho-beta-D-ribosyl)imidazole + ADP + phosphate + H(+) [RHEA:23032]

Sub-pathway: 5-amino-1-(5-phospho-D-ribosyl)imidazole-4-carboxylate from 5-amino-1-(5-phospho-D-ribosyl)imidazole (N5-CAIR route)
Step 2 of 2: 5-(carboxyamino)imidazole ribonucleotide mutase (EC 5.4.99.18). Genes: purE (FGF66_08035, A0A5C4S5T3)
  5-carboxyamino-1-(5-phospho-D-ribosyl)imidazole + H(+) = 5-amino-1-(5-phospho-D-ribosyl)imidazole-4-carboxylate [RHEA:13193]

Sub-pathway: 5-amino-1-(5-phospho-D-ribosyl)imidazole-4-carboxamide from 5-amino-1-(5-phospho-D-ribosyl)imidazole-4-carboxylate
Step 1 of 2: phosphoribosylaminoimidazolesuccinocarboxamide synthase (EC 6.3.2.6). Genes: purC (FGF66_00285, A0A5C4S9Q3)
  5-amino-1-(5-phospho-D-ribosyl)imidazole-4-carboxylate + L-aspartate + ATP = (2S)-2-[5-amino-1-(5-phospho-beta-D-ribosyl)imidazole-4-carboxamido]succinate + ADP + phosphate + 2 H(+) [RHEA:22628]
Step 2 of 2: adenylosuccinate lyase (EC 4.3.2.2). Genes: FGF66_00125 (A0A5C4SBC1)
  N(6)-(1,2-dicarboxyethyl)-AMP = fumarate + AMP [RHEA:16853]
  (2S)-2-[5-amino-1-(5-phospho-beta-D-ribosyl)imidazole-4-carboxamido]succinate = 5-amino-1-(5-phospho-beta-D-ribosyl)imidazole-4-carboxamide + fumarate [RHEA:23920]

Sub-pathway: formate from 10-formyl-5,6,7,8-tetrahydrofolate
Step 1 of 1: formyltetrahydrofolate deformylase (EC 3.5.1.10). Genes: purU (FGF66_02570, A0A5C4S8I3)
  (6R)-10-formyltetrahydrofolate + H2O = (6S)-5,6,7,8-tetrahydrofolate + formate + H(+) [RHEA:19833]
